Myo-inositol biosynthesis in Sylvia borin

Class: Polyol metabolism. Proteins placed by automatic annotation (unreviewed entries).

Sub-pathway: myo-inositol from D-glucose 6-phosphate
Step 2 of 2: inositol-phosphate phosphatase (EC 3.1.3.25). Genes: Impa2 (SYLBOR_R05989, A0A7L1FBI6)
  a myo-inositol phosphate + H2O = myo-inositol + phosphate [RHEA:24056]

Not placed at a step:
Other members. Genes: Impa1 (SYLBOR_R06278, A0A7L1F0D8)
